Propanoyl-CoA degradation in Thauera phenylacetica B4P

Class: Metabolic intermediate metabolism. Proteins placed by automatic annotation (unreviewed entries).

Sub-pathway: succinyl-CoA from propanoyl-CoA
Step 1 of 3: propionyl-CoA carboxylase (EC 6.4.1.3). Genes: C667_12733 (N6ZQ63)
  propanoyl-CoA + hydrogencarbonate + ATP = (S)-methylmalonyl-CoA + ADP + phosphate + H(+) [RHEA:23720]
